# Galactose metabolism - Streptomyces alfalfae
KEGG pathway ssia00052
Organism: Streptomyces alfalfae (Prokaryotes > Bacteria > Actinomycetota > Streptomyces)
Genes are placed on KEGG's reference pathway by orthology. The organism may not use every step.
Class: Metabolism > Carbohydrate metabolism

Galactose degradation, Leloir pathway, galactose => alpha-D-glucose-1P (module M00632, complete in this genome)
Step 1: D-Galactose <=> alpha-D-Galactose (R10619, EC 5.1.3.3). Catalysed by aldose 1-epimerase: A7J05_06335, A7J05_17240, A7J05_24940.
Step 2: alpha-D-Galactose => alpha-D-Galactose 1-phosphate. ATP + alpha-D-Galactose <=> ADP + alpha-D-Galactose 1-phosphate (R01092, EC 2.7.1.6). Catalysed by galactokinase: A7J05_21040.
Step 3: alpha-D-Galactose 1-phosphate + UDP-glucose <=> UDP-alpha-D-galactose + D-Glucose 1-phosphate. UDP-glucose + alpha-D-Galactose 1-phosphate <=> D-Glucose 1-phosphate + UDP-alpha-D-galactose (R00955, EC 2.7.7.12). Catalysed by UDPglucose--hexose-1-phosphate uridylyltransferase: A7J05_21030.
Step 4: UDP-alpha-D-galactose <=> UDP-glucose. UDP-glucose <=> UDP-alpha-D-galactose (R00291, EC 5.1.3.2). Catalysed by UDP-glucose 4-epimerase: A7J05_05170, A7J05_15975, A7J05_21035, A7J05_21980.

Further reactions
D-Galactonate => 2-Dehydro-3-deoxy-D-galactonate. D-Galactonate <=> 2-Dehydro-3-deoxy-D-galactonate + H2O (R03033, EC 4.2.1.6). Catalysed by galactonate dehydratase: A7J05_06305.
D-Tagatose 6-phosphate <=> D-Tagatose 1,6-bisphosphate. D-Tagatose 6-phosphate + ATP <=> D-Tagatose 1,6-bisphosphate + ADP (R03236, EC 2.7.1.11). Catalysed by ATP-dependent phosphofructokinase / diphosphate-dependent phosphofructokinase: A7J05_11720, A7J05_26280, A7J05_32185.
Lactose => alpha-D-Glucose + D-Galactose. Lactose + H2O <=> alpha-D-Glucose + D-Galactose (R01678, EC 3.2.1.23). Catalysed by beta-galactosidase: A7J05_08370, A7J05_23600.
alpha-D-Glucose <=> alpha-D-Glucose 6-phosphate. ATP + alpha-D-Glucose <=> ADP + alpha-D-Glucose 6-phosphate (R01786, EC 2.7.1.2). Catalysed by glucokinase: A7J05_07600, A7J05_19630, A7J05_26245.
Galactan => D-Galactose. Galactan + H2O <=> D-Galactose + Galactan (R01105, EC 3.2.1.23). Catalysed by beta-galactosidase: A7J05_08370, A7J05_23600; beta-galactosidase: A7J05_06390, A7J05_26810.
alpha-D-Galactosyl-(1->3)-1D-myo-inositol <=> D-Galactose + myo-Inositol. alpha-D-Galactosyl-(1->3)-1D-myo-inositol + H2O <=> myo-Inositol + D-Galactose (R01194, EC 3.2.1.22). Catalysed by alpha-galactosidase: A7J05_33035; alpha-galactosidase: A7J05_05065, A7J05_30895.
Raffinose => Sucrose. Raffinose + H2O <=> D-Galactose + Sucrose (R01103, EC 3.2.1.22). Catalysed by alpha-galactosidase: A7J05_33035; alpha-galactosidase: A7J05_05065, A7J05_30895.
Sucrose => D-Glucose + D-Fructose. Sucrose + H2O <=> D-Fructose + D-Glucose (R00801, EC 3.2.1.20). Catalysed by alpha-glucosidase: A7J05_03415, A7J05_25770, A7J05_30090.
Melibiose => D-Galactose + D-Glucose. Melibiose + H2O <=> D-Galactose + D-Glucose (R01101, EC 3.2.1.22). Catalysed by alpha-galactosidase: A7J05_33035; alpha-galactosidase: A7J05_05065, A7J05_30895.
Stachyose => D-Galactose + Raffinose. Stachyose + H2O <=> Raffinose + D-Galactose (R03634, EC 3.2.1.22). Catalysed by alpha-galactosidase: A7J05_33035; alpha-galactosidase: A7J05_05065, A7J05_30895.
D-Gal alpha 1->6D-Gal alpha 1->6D-Glucose => Melibiose + D-Galactose. D-Gal alpha 1->6D-Gal alpha 1->6D-Glucose + H2O <=> D-Galactose + Melibiose (R05549, EC 3.2.1.22). Catalysed by alpha-galactosidase: A7J05_33035; alpha-galactosidase: A7J05_05065, A7J05_30895.
D-Glucose 1-phosphate <=> UDP-glucose. UTP + D-Glucose 1-phosphate <=> Diphosphate + UDP-glucose (R00289, EC 2.7.7.9). Catalysed by UTP--glucose-1-phosphate uridylyltransferase: A7J05_04390, A7J05_20735.
3-beta-D-Galactosyl-sn-glycerol <=> Glycerol + D-Galactose. 3-beta-D-Galactosyl-sn-glycerol + H2O <=> D-Galactose + Glycerol (R01104, EC 3.2.1.22). Catalysed by alpha-galactosidase: A7J05_33035; alpha-galactosidase: A7J05_05065, A7J05_30895.
Epimelibiose <=> D-Mannose + D-Galactose. Epimelibiose + H2O <=> D-Mannose + D-Galactose (R01329, EC 3.2.1.22). Catalysed by alpha-galactosidase: A7J05_33035; alpha-galactosidase: A7J05_05065, A7J05_30895.
Melibiitol <=> D-Sorbitol + D-Galactose. Melibiitol + H2O <=> D-Sorbitol + D-Galactose (R02926, EC 3.2.1.22). Catalysed by alpha-galactosidase: A7J05_33035; alpha-galactosidase: A7J05_05065, A7J05_30895.

Modules complete in this genome
Galactose degradation, Leloir pathway, galactose => alpha-D-glucose-1P (M00632)
UDP-Gal biosynthesis, Gal => UDP-Gal (M00554)
